cutin biosynthesis

Organism: Arabidopsis thaliana Ler
Source: LerCyc enzyme list, placed on PMN pathways by enzyme name (computationally predicted pathway/genome database)

Steps:
1. oleoyl-CoA + H2O => H+ + oleate + coenzyme A (EC 3.1.2.2; RXN-9666)
   no enzyme is linked to this step in the database
2. oleate + dioxygen + a reduced [NADPH-hemoprotein reductase] => 18-hydroxyoleate + an oxidized [NADPH-hemoprotein reductase] + H2O (EC 1.14.14.80; RXN-16400)
   no enzyme is linked to this step in the database
3. 18-hydroxyoleate + NADP+ => 18-oxo-oleate + NADPH + H+ (EC 1.1.1; RXN-16416)
   enzyme: 18-hydroxyoleate dehydrogenase, encoded by GENE-AXX17_AT1G14740, GENE-AXX17_AT5G50800, GENE-AXX17_AT5G50820, GENE-AXX17_AT1G12960, GENE-AXX17_AT1G67160, GENE-AXX17_AT3G50700
4. 18-oxo-oleate + NADP+ + H2O => α,ω-9Z-octadecenedioate + NADPH + 2 H+ (EC 1.2.1; RXN-16417)
   no enzyme is linked to this step in the database
5. a hydroperoxy-fatty-acyl-[lipid] + oleate => 9,10-epoxystearate + a hydroxy-fatty-acyl-[lipid] (EC 1.11.2.3; RXN-9804)
   no enzyme is linked to this step in the database
   follows step 1
6. 9,10-epoxystearate + dioxygen + a reduced [NADPH-hemoprotein reductase] => 9,10-epoxy-18-hydroxystearate + H2O + an oxidized [NADPH-hemoprotein reductase] (EC 1.14.14.80; RXN-9805)
   no enzyme is linked to this step in the database
7. a hydroperoxy-fatty-acyl-[lipid] + 18-hydroxyoleate => 9,10-epoxy-18-hydroxystearate + a hydroxy-fatty-acyl-[lipid] (EC 1.11.2.3; RXN-1064)
   no enzyme is linked to this step in the database
   follows step 2
8. 9,10-epoxy-18-hydroxystearate + H2O => 9,10,18-trihydroxystearate (EC 3.3.2; RXN-1065)
   no enzyme is linked to this step in the database
   follows step 6
9. 9,10-epoxystearate + H2O => (9R,10S)-dihydroxystearate (EC 3.3.2; RXN-9806)
   no enzyme is linked to this step in the database
   follows step 5
10. (9R,10S)-dihydroxystearate + dioxygen + a reduced [NADPH-hemoprotein reductase] => 9,10,18-trihydroxystearate + H2O + an oxidized [NADPH-hemoprotein reductase] (EC 1.14.14.80; RXN-9807)
   no enzyme is linked to this step in the database
11. palmitoyl-CoA + H2O => H+ + palmitate + coenzyme A (EC 3.1.2.2; PALMITOYL-COA-HYDROLASE-RXN)
   enzyme: palmitoyl-CoA thioesterase, encoded by GENE-AXX17_AT2G26840, GENE-AXX17_AT3G47020, GENE-AXX17_AT4G00650, GENE-AXX17_AT5G46880, GENE-AXX17_AT1G00800, GENE-AXX17_AT4G11220
12. palmitate + dioxygen + a reduced [NADPH-hemoprotein reductase] => 16-hydroxypalmitate + an oxidized [NADPH-hemoprotein reductase] + H2O (EC 1.14.14.80; RXN-16398)
   no enzyme is linked to this step in the database
13. 16-hydroxypalmitate + NADP+ => H+ + 16-oxo-palmitate + NADPH (EC 1.1.1; RXN-9802)
   enzyme: 16-hydroxypalmitate dehydrogenase, encoded by GENE-AXX17_AT1G14740, GENE-AXX17_AT5G50800, GENE-AXX17_AT5G50820, GENE-AXX17_AT1G12960, GENE-AXX17_AT1G67160, GENE-AXX17_AT3G50700
14. 16-oxo-palmitate + NADP+ + H2O => 2 H+ + hexadecanedioate + NADPH (EC 1.2.1; RXN-9803)
   no enzyme is linked to this step in the database
15. 16-hydroxypalmitate + coenzyme A + ATP => 16-hydroxypalmitoyl-CoA + diphosphate + AMP (EC 6.2.1.3; RXN-16389)
   no enzyme is linked to this step in the database
   follows step 12
16. 16-hydroxypalmitoyl-CoA + NADPH + dioxygen + H+ => 10,16-dihydroxypalmitoyl-CoA + NADP+ + H2O (EC 1.14.13; RXN-1062)
   no enzyme is linked to this step in the database

Genes (12): GENE-AXX17_AT1G14740, GENE-AXX17_AT5G50800, GENE-AXX17_AT5G50820, GENE-AXX17_AT1G12960, GENE-AXX17_AT1G67160, GENE-AXX17_AT3G50700, GENE-AXX17_AT2G26840, GENE-AXX17_AT3G47020, GENE-AXX17_AT4G00650, GENE-AXX17_AT5G46880, GENE-AXX17_AT1G00800, GENE-AXX17_AT4G11220

Identifier: PWY-321
Synonyms: cutin monomer biosynthesis
Pathway class: Epidermal Structures; Fatty Acid and Lipid Biosynthesis
Evidence in the reference record: experimental
References: PMID 18440267, 11493698, 17868380, 16404574

Summary (from the reference record of this pathway):
Above-ground epidermal surfaces of vascular plants are covered by a lipophilic layer known as the cuticle. The cuticle functions as a barrier to control the movement of gas, water and solute, as well as plant pathogens. Plant cuticles are composed of cutin and cuticular wax. Cutin is a polymer comprised of cutin monomers that are attached to each other by an ester linkage. Cutin monomers include C16 and C18 fatty acids and their derivatives, and glycerol. Among the fatty acid derivatives, ω-hydroxy-, polyhydroxy-, and epoxy-fatty acids are typical cutin monomers. α,ω-dicarboxylic acids are signatures of suberin (see suberin monomers biosynthesis), and are generally found in trace level in cutin. However, they count for more than 50% of cutin monomers in Arabidopsis. Among the enzymes characterized for the pathway, the Arabidopsis CYP86A8 and CYP94C1 both catalyze ω:-hydroxylation of fatty acids. However they displayed distinct substrate specificities. While, CYP86A8 was capable hydroxylate palmitate and stearate, but not expoxy fatty acids[PMID 11493698], CYP94C1 more effectively metabolized the latter[PMID 17868380]. A CYP P450 activity detected in soybean also had preference towards fatty acid epoxides.
